Organism: Saccharopolyspora phatthalungensis. Proteins placed by automatic annotation (unreviewed entries).

Sub-pathway: biotin from 7,8-diaminononanoate
Step 2 of 2: biotin synthase (EC 2.8.1.6). Genes: bioB (BJ970_003338, A0A840Q5C9)
  (4R,5S)-dethiobiotin + (sulfur carrier)-SH + 2 reduced [2Fe-2S]-[ferredoxin] + 2 S-adenosyl-L-methionine = (sulfur carrier)-H + biotin + 2 5'-deoxyadenosine + 2 L-methionine + 2 oxidized [2Fe-2S]-[ferredoxin] [RHEA:22060]

Not placed at a step:
Other members. Genes: BJ970_000975 (A0A840Q1M1)

Pathway: biotin biosynthesis (cofactor biosynthesis) in Saccharopolyspora phatthalungensis.
